Organism: Mus musculus (translated from human by orthology)

Regulation collected from pathway and interaction resources:
- Tp53 (Cellular tumor antigen p53) regulates transcription of [this gene product] [HOCOMOCO, PAZAR, DoRothEA confidence C; PMID 21394211]
- Binding partners, no direction known: Adamtsl4 [HuRI, IntAct; PMID 25416956, 32296183]; Hoxa1 [HuRI, IntAct; PMID 25416956, 29892012, 31515488, 32296183]; Krtap1-3 [HuRI, IntAct; PMID 27107012, 32296183]; Krtap1-5 [HuRI, IntAct; PMID 27107012, 32296183]; Krtap10-10 [HuRI, IntAct; PMID 25416956, 29892012, 32296183]; Krtap10-20 [HuRI, IntAct; PMID 25416956, 29892012, 32296183]; Krtap10-21 [HuRI, IntAct; PMID 25416956, 29892012, 32296183]; Krtap10-22 [HuRI, IntAct; PMID 25416956, 29892012, 32296183]; Krtap10-23 [HuRI, IntAct; PMID 25416956, 29892012, 32296183]; Krtap10-24 [HuRI, IntAct; PMID 25416956, 29892012, 32296183]; Krtap10-25 [HuRI, IntAct; PMID 25416956, 29892012, 32296183]; Krtap10-26 [HuRI, IntAct; PMID 25416956, 29892012, 32296183]; Krtap10-27 [HuRI, IntAct; PMID 25416956, 29892012, 32296183]; Krtap10-28 [HuRI, IntAct; PMID 25416956, 29892012, 32296183]; Krtap10-29 [HuRI, IntAct; PMID 25416956, 29892012, 32296183]; Krtap10-30 [HuRI, IntAct; PMID 25416956, 29892012, 32296183]; Krtap10-31 [HuRI, IntAct; PMID 25416956, 29892012, 32296183]; Krtap10-32 [HuRI, IntAct; PMID 25416956, 29892012, 32296183]; Krtap10-33 [HuRI, IntAct; PMID 25416956, 29892012, 32296183]; Krtap10-34 [HuRI, IntAct; PMID 25416956, 29892012, 32296183]; Krtap10-4 [HuRI, IntAct; PMID 25416956, 29892012, 32296183]; Krtap12-1 [HuRI, IntAct; PMID 32296183]; Krtap12-20 [HuRI, IntAct; PMID 32296183]; Krtap12-21 [HuRI, IntAct; PMID 32296183]; Krtap12-22 [HuRI, IntAct; PMID 32296183]; Krtap12-23 [HuRI, IntAct; PMID 32296183]; Krtap3-2 [HuRI, IntAct; PMID 25416956, 29892012, 31515488, 32296183]; Krtap4-13 [HuRI, IntAct; PMID 25416956, 29892012, 32296183]; Krtap4-2 [HuRI, IntAct; PMID 25416956, 29892012, 32296183]; Krtap4-24 [HuRI, IntAct; PMID 25416956, 29892012, 32296183]
- Binding partners, no direction known: Krtap4-25 [HuRI, IntAct; PMID 25416956, 29892012, 32296183]; Krtap4-26 [HuRI, IntAct; PMID 25416956, 29892012, 32296183]; Krtap4-6 [HuRI, IntAct; PMID 25416956, 29892012, 32296183]; Krtap4-7 [HuRI, IntAct; PMID 25416956, 29892012, 32296183]; Krtap5-20 [HuRI, IntAct; PMID 25416956, 29892012, 31515488, 32296183]; Krtap5-21 [HuRI, IntAct; PMID 25416956, 29892012, 31515488, 32296183]; Krtap5-24 [HuRI, IntAct; PMID 25416956, 29892012, 31515488, 32296183]; Krtap5-25 [HuRI, IntAct; PMID 25416956, 29892012, 31515488, 32296183]; Krtap5-4 [HuRI, IntAct; PMID 25416956, 29892012, 31515488, 32296183]; Krtap5-5 [HuRI, IntAct; PMID 25416956, 29892012, 31515488, 32296183]; Krtap9-1 [HuRI, IntAct; PMID 25416956, 29892012, 32296183]; Krtap9-20 [HuRI, IntAct; PMID 25416956, 29892012, 32296183]; Krtap9-21 [HuRI, IntAct; PMID 25416956, 29892012, 32296183]; Krtap9-22 [HuRI, IntAct; PMID 25416956, 29892012, 32296183]; Krtap9-3 [HuRI, IntAct; PMID 27107012, 32296183]

Target: Lce1g
Identifier: Q9D195